# O-Antigen nucleotide sugar biosynthesis - Nocardia vulneris
KEGG pathway nvu00541
Organism: Nocardia vulneris (Prokaryotes > Bacteria > Actinomycetota > Nocardia)
Genes are placed on KEGG's reference pathway by orthology. The organism may not use every step.
Only part of this genome's gene assignments is listed here.
Class: Metabolism > Glycan biosynthesis and metabolism

dTDP-L-Rha biosynthesis, Glc-1P => dTDP-L-Rha (module M00793, complete in this genome):
1) D-Glucose 1-phosphate => dTDP-glucose. Reaction R02328.
2) dTDP-glucose => dTDP-4-oxo-6-deoxy-D-glucose. dTDP-glucose <=> dTDP-4-oxo-6-deoxy-D-glucose + H2O (R06513, EC 4.2.1.46). Catalysed by dTDP-glucose 4,6-dehydratase: rfbB (V7968_08265).
3) dTDP-4-oxo-6-deoxy-D-glucose <=> dTDP-4-dehydro-beta-L-rhamnose (R06514, EC 5.1.3.13). Catalysed by dTDP-4-dehydrorhamnose 3,5-epimerase: rfbC (V7968_08240), rfbC (V7968_22725).
4) dTDP-4-dehydro-beta-L-rhamnose => dTDP-L-rhamnose. dTDP-L-rhamnose + NADP+ <=> dTDP-4-dehydro-beta-L-rhamnose + NADPH + H+ (R02777, EC 1.1.1.133). Catalysed by dTDP-4-dehydrorhamnose reductase: rfbD (V7968_00060).

Further reactions:
- dTDP-4-oxo-6-deoxy-D-glucose => dTDP-4-amino-4,6-dideoxy-D-galactose. dTDP-4-amino-4,6-dideoxy-D-galactose + 2-Oxoglutarate <=> dTDP-4-oxo-6-deoxy-D-glucose + L-Glutamate (R04438, EC 2.6.1.59). Catalysed by dTDP-4-amino-4,6-dideoxygalactose transaminase: rffA (V7968_21385).
- D-Glucose 1-phosphate <=> UDP-glucose. UTP + D-Glucose 1-phosphate <=> Diphosphate + UDP-glucose (R00289, EC 2.7.7.9). Catalysed by UTP--glucose-1-phosphate uridylyltransferase: V7968_19590.
- N-Acetyl-alpha-D-glucosamine 1-phosphate => UDP-N-acetyl-alpha-D-glucosamine. UTP + N-Acetyl-alpha-D-glucosamine 1-phosphate <=> Diphosphate + UDP-N-acetyl-alpha-D-glucosamine (R00416, EC 2.7.7.23). Catalysed by bifunctional UDP-N-acetylglucosamine pyrophosphorylase / glucosamine-1-phosphate N-acetyltransferase: glmU (V7968_01860).

Modules complete in this genome:
- dTDP-L-Rha biosynthesis, Glc-1P => dTDP-L-Rha (M00793)
